A KEGG organism pathway
Organism: Pseudogemmatithrix spongiicola (Prokaryotes > Bacteria > Gemmatimonadota > Pseudogemmatithrix)
Genes are placed on KEGG's reference pathway by orthology. The organism may not use every step.
Only part of this genome's gene assignments is listed here.

## Reactions
5-Fluoromuconolactone => 2-Maleylacetate. 5-Fluoromuconolactone + H2O <=> 2-Maleylacetate + Hydrofluoric acid (R08120, EC 3.1.1.45). Catalysed by carboxymethylenebutenolidase: Strain318_000026.
4-Fluoromuconolactone => 2-Maleylacetate. 4-Fluoromuconolactone + H2O <=> 2-Maleylacetate + Hydrofluoric acid (R08121, EC 3.1.1.45). Catalysed by carboxymethylenebutenolidase: Strain318_000026.

Name of this pathway: Fluorobenzoate degradation - Pseudogemmatithrix spongiicola
KEGG pathway pspc00364
Class: Metabolism > Xenobiotics biodegradation and metabolism
